# Chromatin organisation > post-translational histone modification > histone acetylation > NuA4 histone acetyltransferase complex > TINTIN module > component EAF7

Organism: Oryza alta
Source: MapMan bin assignment (PLAZA 5.0)

Genes assigned to this bin (2):
- GWHGAZTO084612
- GWHGAZTO035679

Identifier: 12.3.1.1.3.1
Parent bin: Chromatin organisation > post-translational histone modification > histone acetylation > NuA4 histone acetyltransferase complex > TINTIN module
